Gut microbiome atlas model msp_0917: Fructose and mannose metabolism
Organism: unclassified Clostridiales 5 (metagenomic species pangenome msp_0917)
13 reactions.
The model file names no subsystems; reactions are grouped by the subsystem or pathway that their identifiers have in BiGG, VMH, KEGG or MetaCyc, so a group may be only a fragment of its pathway.

1. ATP:D-glucose 6-phosphotransferase (rxn00975), EC 2.7.1.1, 2.7.1.7
   ATP + D-Mannose → ADP + D-mannose-6-phosphate  (cytosol)

2. D-Mannose 6-phosphate 1,6-phosphomutase (rxn01329), EC 5.4.2.8
   D-mannose-6-phosphate ⇌ D-Mannose1-phosphate  (cytosol)

3. GTP:alpha-D-mannose-1-phosphate guanylyltransferase (rxn00641), EC 2.7.7.13
   GTP + D-Mannose1-phosphate ⇌ PPi + GDP-mannose  (cytosol)

4. alpha-D-Glucose:NADP+ 1-oxidoreductase (rxn01310), EC 1.1.1.21
   NADPH + D-Glucose + H+ → NADP + Sorbitol  (cytosol)

5. L-Fuculose-1-phosphate lactaldehyde-lyase (rxn01620), EC 4.1.2.17
   L-Fuculose1-phosphate ⇌ Glycerone-phosphate + L-Lactaldehyde  (cytosol)

6. L-Fucose ketol-isomerase (rxn02263), EC 5.3.1.25
   L-Fucose ⇌ L-Fuculose  (cytosol)

7. D-sorbitol-6-phosphate:NAD 2-oxidoreductase (rxn03886), EC 1.1.1.140
   NAD + Sorbitol 6-phosphate ⇌ NADH + H+ + D-fructose-6-phosphate  (cytosol)

8. ATP:D-fructose-6-phosphate 2-phosphotransferase (rxn01971), EC 2.7.1.105
   ATP + D-fructose-6-phosphate → ADP + D-Fructose 2,6-bisphosphate  (cytosol)

9. Protein-N(pai)-phosphohistidine:sugar N(pai)-phosphotransferase (rxn06201), EC 2.7.1.69
   H+ + D-Mannose + Protein N-pros-phosphohistidine → D-mannose-6-phosphate + Protein histidine  (cytosol)

10. Protein-N(pai)-phosphohistidine:sugar N(pai)-phosphotransferase (rxn06348), EC 2.7.1.69
   H+ + D-Fructose + Protein N-pros-phosphohistidine → D-fructose-1-phosphate + Protein histidine  (cytosol)

11. D-Fructose 1-phosphate D-glyceraldehyde-3-phosphate-lyase (rxn01870), EC 4.1.2.13
   D-fructose-1-phosphate → Glycerone-phosphate + D-Glyceraldehyde  (cytosol)

12. ATP:D-glyceraldehyde 3-phosphotransferase (rxn00780), EC 2.7.1.28
   ATP + D-Glyceraldehyde → ADP + Glyceraldehyde3-phosphate  (cytosol)

13. Protein-N(pai)-phosphohistidine:sugar N(pai)-phosphotransferase (rxn06578), EC 2.7.1.69
   H+ + L-Sorbose + Protein N-pros-phosphohistidine → L-Sorbose 1P + Protein histidine  (cytosol)